Target: KRT77
Organism: Homo sapiens
Evidence: text mining, prediction, high-throughput screens or automatic expansion of pathway diagrams; not curated as such by hand
Identifier: Q7Z794
Protein name: Keratin, type II cytoskeletal 1b

Text-mined or predicted regulation:
1. ELF5 (ETS-related transcription factor Elf-5) induces transcription of KRT77 [ExTRI; PMID 20880987]
2. Transcription factors without a cited paper, each regulates transcription of KRT77: CTCF, EGR1, MITF, SOX2 [PAZAR, DoRothEA confidence D]; ETS1 [JASPAR, PAZAR, DoRothEA confidence C]